Pathway: Galactose metabolism - Biomphalaria glabrata (bloodfluke planorb)
KEGG pathway bgt00052
Organism: Biomphalaria glabrata (bloodfluke planorb) (Eukaryotes > Animals > other Protostomes > Mollusks)
Genes are placed on KEGG's reference pathway by orthology. The organism may not use every step.
Class: Metabolism > Carbohydrate metabolism

## Galactose degradation, Leloir pathway, galactose => alpha-D-glucose-1P (module M00632, complete in this genome)
1) D-Galactose <=> alpha-D-Galactose (R10619, EC 5.1.3.3). Catalysed by aldose 1-epimerase: 106057218, 106057219, 106057241.
2) alpha-D-Galactose => alpha-D-Galactose 1-phosphate. ATP + alpha-D-Galactose <=> ADP + alpha-D-Galactose 1-phosphate (R01092, EC 2.7.1.6). Catalysed by galactokinase: 106071277.
3) alpha-D-Galactose 1-phosphate + UDP-glucose <=> UDP-alpha-D-galactose + D-Glucose 1-phosphate. UDP-glucose + alpha-D-Galactose 1-phosphate <=> D-Glucose 1-phosphate + UDP-alpha-D-galactose (R00955, EC 2.7.7.12). Catalysed by UDPglucose--hexose-1-phosphate uridylyltransferase: 106054589.
4) UDP-alpha-D-galactose <=> UDP-glucose. UDP-glucose <=> UDP-alpha-D-galactose (R00291, EC 5.1.3.2). Catalysed by UDP-glucose 4-epimerase: 106060270, 106064334.

## Further reactions
D-Galactose <=> Galactitol. D-Galactose + NADH + H+ <=> Galactitol + NAD+ (R01093, EC 1.1.1.21). Catalysed by aldehyde reductase: 106050775.
D-Tagatose 6-phosphate <=> D-Tagatose 1,6-bisphosphate. D-Tagatose 6-phosphate + ATP <=> D-Tagatose 1,6-bisphosphate + ADP (R03236, EC 2.7.1.11). Catalysed by 6-phosphofructokinase 1: 106056662, 106060056.
D-Tagatose 6-phosphate <=> D-Tagatose 1,6-bisphosphate. CTP + D-Tagatose 6-phosphate <=> CDP + D-Tagatose 1,6-bisphosphate (R03237, EC 2.7.1.11). Catalysed by 6-phosphofructokinase 1: 106056662, 106060056.
D-Tagatose 6-phosphate <=> D-Tagatose 1,6-bisphosphate. UTP + D-Tagatose 6-phosphate <=> UDP + D-Tagatose 1,6-bisphosphate (R03238, EC 2.7.1.11). Catalysed by 6-phosphofructokinase 1: 106056662, 106060056.
D-Tagatose 6-phosphate <=> D-Tagatose 1,6-bisphosphate. ITP + D-Tagatose 6-phosphate <=> IDP + D-Tagatose 1,6-bisphosphate (R03239, EC 2.7.1.11). Catalysed by 6-phosphofructokinase 1: 106056662, 106060056.
D-Galactose <=> Galactitol. D-Galactose + NADPH + H+ <=> Galactitol + NADP+ (R01095, EC 1.1.1.21). Catalysed by aldehyde reductase: 106050775.
UDP-alpha-D-galactose => Lactose. UDP-alpha-D-galactose + D-Glucose <=> UDP + Lactose (R00503, EC 2.4.1.22). Catalysed by beta-1,4-galactosyltransferase 1: 106050436; beta-1,4-galactosyltransferase 2: 106050804, 106051360, 106055260, 106055625, 106056375, 106068703.
Lactose => alpha-D-Glucose + D-Galactose. Lactose + H2O <=> alpha-D-Glucose + D-Galactose (R01678, EC 3.2.1.108, 3.2.1.23). Catalysed by lactase-phlorizin hydrolase: 106067751, 106069349, 106069463; beta-galactosidase: 106062646.
alpha-D-Glucose <=> alpha-D-Glucose 6-phosphate. ATP + alpha-D-Glucose <=> ADP + alpha-D-Glucose 6-phosphate (R01786, EC 2.7.1.1). Catalysed by hexokinase: 106068567, 106070880.
alpha-D-Glucose 6-phosphate <=> alpha-D-Glucose. alpha-D-Glucose 6-phosphate + H2O <=> alpha-D-Glucose + Orthophosphate (R01788, EC 3.1.3.9). Catalysed by glucose-6-phosphatase: 106070948.
Sucrose => D-Glucose + D-Fructose. Sucrose + H2O <=> D-Fructose + D-Glucose (R00801, EC 3.2.1.20). Catalysed by alpha-glucosidase: 106051155, 106051398; maltase-glucoamylase: 106063545; lysosomal alpha-glucosidase: 106077161.
D-Glucose 1-phosphate <=> UDP-glucose. UTP + D-Glucose 1-phosphate <=> Diphosphate + UDP-glucose (R00289, EC 2.7.7.9). Catalysed by UTP--glucose-1-phosphate uridylyltransferase: 106051987.
D-Glucose 1-phosphate <=> alpha-D-Glucose 6-phosphate (R00959, EC 5.4.2.2). Catalysed by phosphoglucomutase: 106064351; phosphoglucomutase / phosphopentomutase: 106068484.

## Compounds on the reference map, across all species
UDP-glucose; D-Glucose; UDP-alpha-D-galactose; D-Fructose 6-phosphate; Sucrose; D-Fructose; D-Glucose 1-phosphate; Glycerone phosphate; Glycerol; D-Glyceraldehyde 3-phosphate; D-Galactose; myo-Inositol; D-Mannose; Lactose; alpha-D-Glucose; alpha-D-Galactose 1-phosphate; Raffinose; D-Glyceraldehyde; alpha-D-Glucose 6-phosphate; D-Sorbitol; D-Tagatose; D-Galactonate; alpha-D-Galactose; D-Tagatose 6-phosphate; D-Galactose 6-phosphate; N-Acetyl-D-galactosamine; 2-Dehydro-3-deoxy-D-galactonate; alpha-D-Galactosyl-(1->3)-1D-myo-inositol; 2-Dehydro-3-deoxy-6-phospho-D-galactonate; Stachyose; Galactitol; D-Galactosamine; D-Galactono-1,5-lactone; D-Galactono-1,4-lactone; UDP-alpha-D-galactofuranose; D-Tagatose 1,6-bisphosphate; Lactose 6'-phosphate; Melibiitol; Epimelibiose; 3-beta-D-Galactosyl-sn-glycerol; Melibiose; D-Gal alpha 1->6D-Gal alpha 1->6D-Glucose; Galactan; Galactitol 1-phosphate; N-Acetyl-D-galactosamine 6-phosphate; D-Galactosamine 6-phosphate

## Modules complete in this genome
Galactose degradation, Leloir pathway, galactose => alpha-D-glucose-1P (M00632)
UDP-Gal biosynthesis, Gal => UDP-Gal (M00554)

## Related pathways
Glycolysis / Gluconeogenesis; Pentose phosphate pathway; Pentose and glucuronate interconversions; Fructose and mannose metabolism; Amino sugar and nucleotide sugar metabolism
